Glycolysis / Gluconeogenesis - Sphingomonas sabuli
KEGG pathway ssau00010
Organism: Sphingomonas sabuli (Prokaryotes > Bacteria > Alphaproteobacteria > Sphingomonas)
The steps and any description are KEGG's general ones. This genome's genes are matched to them by orthology.
Only part of this genome's gene assignments is listed here.
Class: Metabolism > Carbohydrate metabolism

Glycolysis is the process of converting glucose into pyruvate and generating small amounts of ATP (energy) and NADH (reducing power). It is a central pathway that produces important precursor metabolites: six-carbon compounds of glucose-6P and fructose-6P and three-carbon compounds of glycerone-P, glyceraldehyde-3P, glycerate-3P, phosphoenolpyruvate, and pyruvate. Acetyl-CoA, another important precursor metabolite, is produced by oxidative decarboxylation of pyruvate. When the enzyme genes of this pathway are examined in completely sequenced genomes, the reaction steps of three-carbon compounds from glycerone-P to pyruvate form a conserved core module, which is found in almost all organisms and which sometimes contains operon structures in bacterial genomes. Gluconeogenesis is a synthesis pathway of glucose from noncarbohydrate precursors. It is essentially a reversal of glycolysis with minor variations of alternative paths.

Gluconeogenesis, oxaloacetate => fructose-6P (module M00003, complete in this genome)
1) Oxaloacetate => Phosphoenolpyruvate. ATP + Oxaloacetate <=> ADP + Phosphoenolpyruvate + CO2 (R00341, EC 4.1.1.49). Catalysed by phosphoenolpyruvate carboxykinase (ATP): H8M03_01345.
2) Phosphoenolpyruvate <=> 2-Phospho-D-glycerate. 2-Phospho-D-glycerate <=> Phosphoenolpyruvate + H2O (R00658, EC 4.2.1.11). Catalysed by enolase 1/2/3: eno (H8M03_04375).
3) 2-Phospho-D-glycerate <=> 3-Phospho-D-glycerate (R01518, EC 5.4.2.11). Catalysed by 2,3-bisphosphoglycerate-dependent phosphoglycerate mutase: gpmA (H8M03_08315).
4) 3-Phospho-D-glycerate <=> 3-Phospho-D-glyceroyl phosphate. Reaction R01512.
5) 3-Phospho-D-glyceroyl phosphate <=> D-Glyceraldehyde 3-phosphate. D-Glyceraldehyde 3-phosphate + Orthophosphate + NAD+ <=> 3-Phospho-D-glyceroyl phosphate + NADH + H+ (R01061, EC 1.2.1.12). Catalysed by glyceraldehyde 3-phosphate dehydrogenase (phosphorylating): gap (H8M03_00760).
6) D-Glyceraldehyde 3-phosphate <=> Glycerone phosphate. Reaction R01015.
7) Glycerone phosphate + D-Glyceraldehyde 3-phosphate <=> D-Fructose 1,6-bisphosphate. Reaction R01068.
8) D-Fructose 1,6-bisphosphate => D-Fructose 6-phosphate. D-Fructose 1,6-bisphosphate + H2O <=> D-Fructose 6-phosphate + Orthophosphate (R00762, EC 3.1.3.11). Catalysed by fructose-1,6-bisphosphatase II / sedoheptulose-1,7-bisphosphatase: glpX (H8M03_09240).

Pyruvate oxidation, pyruvate => acetyl-CoA (module M00307, complete in this genome)
1) Pyruvate + Thiamin diphosphate => 2-(alpha-Hydroxyethyl)thiamine diphosphate. Pyruvate + Thiamin diphosphate <=> 2-(alpha-Hydroxyethyl)thiamine diphosphate + CO2 (R00014, EC 1.2.4.1). Catalysed by pyruvate dehydrogenase E1 component subunit alpha: pdhA (H8M03_04365); pyruvate dehydrogenase E1 component subunit beta: H8M03_04355.
2) 2-(alpha-Hydroxyethyl)thiamine diphosphate + Enzyme N6-(lipoyl)lysine <=> [Dihydrolipoyllysine-residue acetyltransferase] S-acetyldihydrolipoyllysine + Thiamin diphosphate (R03270, EC 1.2.4.1). Catalysed by pyruvate dehydrogenase E1 component subunit alpha: pdhA; pyruvate dehydrogenase E1 component subunit beta: H8M03_04355.
3) [Dihydrolipoyllysine-residue acetyltransferase] S-acetyldihydrolipoyllysine <=> Acetyl-CoA + Enzyme N6-(dihydrolipoyl)lysine. Acetyl-CoA + Enzyme N6-(dihydrolipoyl)lysine <=> CoA + [Dihydrolipoyllysine-residue acetyltransferase] S-acetyldihydrolipoyllysine (R02569, EC 2.3.1.12). Catalysed by pyruvate dehydrogenase E2 component (dihydrolipoyllysine-residue acetyltransferase): H8M03_11655.
* Alternative to steps 1-3: Pyruvate => Acetyl-CoA. Pyruvate + CoA + NAD+ <=> Acetyl-CoA + CO2 + NADH + H+ (R00209, EC 1.2.1.104). Catalysed by pyruvate dehydrogenase E1 component subunit alpha: pdhA; pyruvate dehydrogenase E1 component subunit beta: H8M03_04355; dihydrolipoyl dehydrogenase: lpdA (H8M03_05275), lpdA (H8M03_11260); pyruvate dehydrogenase E2 component (dihydrolipoyllysine-residue acetyltransferase): H8M03_11655. Alternatively: 2 Reduced ferredoxin + Acetyl-CoA + CO2 + 2 H+ <=> 2 Oxidized ferredoxin + Pyruvate + CoA (R01196, EC 1.2.7.11). Catalysed by 2-oxoglutarate/2-oxoacid ferredoxin oxidoreductase subunit alpha: H8M03_11745; 2-oxoglutarate/2-oxoacid ferredoxin oxidoreductase subunit beta: H8M03_11750.
4) Enzyme N6-(dihydrolipoyl)lysine <=> Enzyme N6-(lipoyl)lysine. Enzyme N6-(dihydrolipoyl)lysine + NAD+ <=> Enzyme N6-(lipoyl)lysine + NADH + H+ (R07618, EC 1.8.1.4). Catalysed by dihydrolipoyl dehydrogenase: lpdA.

Further reactions
* alpha-D-Glucose 6-phosphate <=> D-Fructose 6-phosphate (R13199, EC 5.3.1.9). Catalysed by glucose-6-phosphate isomerase: pgi (H8M03_04770).
* Phosphoenolpyruvate => Pyruvate. ATP + Pyruvate <=> ADP + Phosphoenolpyruvate (R00200, EC 2.7.1.40). Catalysed by pyruvate kinase: pyk (H8M03_09895).
* alpha-D-Glucose 6-phosphate <=> beta-D-Glucose 6-phosphate (R02739, EC 5.3.1.9). Catalysed by glucose-6-phosphate isomerase: pgi.
* alpha-D-Glucose 6-phosphate <=> beta-D-Fructose 6-phosphate (R02740, EC 5.3.1.9). Catalysed by glucose-6-phosphate isomerase: pgi.
* Acetate => Acetyl-CoA. ATP + Acetate + CoA <=> AMP + Diphosphate + Acetyl-CoA (R00235, EC 6.2.1.1). Catalysed by acetyl-CoA synthetase: acs (H8M03_07985).
* Ethanol <=> Acetaldehyde. Ethanol + NADP+ <=> Acetaldehyde + NADPH + H+ (R00746, EC 1.1.1.2). Catalysed by alcohol dehydrogenase (NADP+): H8M03_07980.
* Ethanol <=> Acetaldehyde. Ethanol + NAD+ <=> Acetaldehyde + NADH + H+ (R00754, EC 1.1.1.1). Catalysed by S-(hydroxymethyl)glutathione dehydrogenase / alcohol dehydrogenase: H8M03_09290.

Modules complete in this genome
* Glycolysis, core module involving three-carbon compounds (M00002)
* Gluconeogenesis, oxaloacetate => fructose-6P (M00003)
* Pyruvate oxidation, pyruvate => acetyl-CoA (M00307)
